One subsystem of EMBL GEMs Croceicoccus pelagius Ery9, a genome-scale metabolic model of Croceicoccus pelagius Ery9: 3 reactions and 5 genes.
The model file names no subsystems; reactions are grouped by the subsystem or pathway that their identifiers have in BiGG, VMH, KEGG or MetaCyc, so a group may be only a fragment of its pathway.

- Crotonoyl-CoA + H+ + NADH => Butanoyl-CoA + NAD+ in the cytosol. Acyl-CoA dehydrogenase (butanoyl-CoA) (EC 1.3.99.2), encoded by WP_066762398.1 or WP_066766608.1.
- H+ + Trans-Hex-2-enoyl-CoA + NADH => Hexanoyl-CoA (n-C6:0CoA) + NAD+ in the cytosol. Acyl-CoA dehydrogenase (hexanoyl-CoA) (EC 1.3.1.44), encoded by WP_066766608.1.
- ATP + CoA + Tetradecanoate (n-C14:0) => AMP + Diphosphate + Tetradecanoyl-CoA (n-C14:0CoA) in the cytosol. Fatty acid  CoA ligase  tetradecanoate, encoded by WP_066763138.1 or WP_066764672.1 or WP_082924395.1.

Genes: WP_066762398.1, WP_066766608.1, WP_066763138.1, WP_066764672.1, WP_082924395.1

Subsystem: Fatty Acid Degradation